Reactions with no subsystem in Aspergillus niger (part 13 of 17)
Subsystem of Ani_draft (panAsp-GEM), a genome-scale metabolic model of Aspergillus niger. It holds 1499 reactions and 1078 genes.

1032. Alpha-glucosidase (Maltase) (aglA/aglU), EC 3.2.1.20
   Water + Maltose => 2 alpha-D-Glucose  (extracellular)
   Genes: 1093828;1111291;1111290;1066503;1059703;1178075;1167559;1126939;1138668;1154220;1033612;1094688;1126938;1146980;1187462;214233;1160081;1146979;1033615

1033. Mutarotase
   alpha-D-Glucose => beta-D-Glucose  (extracellular)
   Genes: 1165571;1061419;1158656;1022733;55604;1089759;1185370;1106963;1106965;1106964;1122601;1122600;1122599;1145188;1152382;1145189;1175433;1069980;1072475;1089567;1088556;1136094

1034. Glucose oxidase, EC 1.1.3.4
   beta-D-Glucose + Oxygen => D-Glucono-1,5-lactone + Hydrogen peroxide  (extracellular)
   Genes: 1211519;1151543;1173944;1134664;40254 or 1150413;1082930;1075604;1083310;1132955;1070241;1078246

1035. Gluconolactonase (lactonase), EC 3.1.1.17
   D-Glucono-1,5-lactone + Water => D-Gluconate  (extracellular)
   Genes: 1163211;1172203;1010013;1132954;205361;1143101;1182905

1036. Spontaneous hydrolysis of the lactone
   D-Glucono-1,5-lactone + Water => D-Gluconate  (extracellular)

1037. Beta-galactosidase, EC 3.2.1.23
   Water + Lactose => D-Galactose + alpha-D-Glucose  (cytoplasm)
   Genes: 1212242;1134941;1087831;1212241;1151688;1071790;1087798;1071955;180727;1212239;1087749;1078712;1212240;1229359;1141239;1169492;1180722;1130313;1229358;1130314;1189506;1098262;1161251;1098138;1155777;1114663;1114662;1075397;1069794;1098684;1130315;1229360;1073717;1114664;177434;1174237 or 1132626;1206452;1083295;1067401;1083702;1206447;1117835;1102226;1066130;1082737;1117834;1064940;1102225;1102224;1117833;1156980;1171862;1206450;46429;1182635;1150169;1162945

1038. aldose-1-epimerase, EC 5.1.3.3
   D-Galactose <=> beta-D-Galactose  (cytoplasm)
   Genes: 1096879;1112855;1188244;1179188;1168299;1128503;56084;1139758;1112856;1059708;1037451;1096337;1147589;1061576;1128504

1039. aldose reductase, EC 1.1.1.21
   D-Galactose + NADPH <=> Galactitol + NADP+  (cytoplasm)
   Genes: 1117229;1117228;1117227;1132137;1171354;1142485;1142484;51997;1162534;1082675;1082679;1149926;1101615;1101614;1101616;1083158;1156762;1182194;1077700;1060467;1072811;1006488 or 1167781;1095560;1178419;1127369;1127368;1127367;1111720;1034808;1147157;1111721;1111722;1147158;1160208;1187698;1079247;1154412;47818;1079666;1096702;1096656;1079289;1139005

1040. galactitol dehydrogenase, EC 1.1.1.14
   Galactitol + NAD+ <=> NADH + L-xylo-3-hexulose  (cytoplasm)
   Genes: 1108535;1091317;1159174;1108534;1072584;1124173;1186077;1124174;1070065;183900;1153080;1176355;1091526;1217941;1077604;1108536;1136989;1091990;1124175;1166245 or 1153796;1159734;1171899;1070203;1008871;1083040;1132663;1074382;1142905;1150203;1074373;1083160;1117909;1117908;1117907;46405;1162975;1102300;1102299;1083542;1102298;1182666;1157006;1220798;1177387;1068831;1093264;1093705;1110203;1125842;1125843;1186893;50731;1073732;1220804;1167018;1137992;1110204;1220801

1041. Galactokinase, EC 2.7.1.6
   ATP + D-Galactose => ADP + alpha-D-Galactose 1-phosphate  (cytoplasm)
   Genes: 56431;1076348;1091439;1108920;1070345;1186286;1091921;1073404;1166440;1159308;1027508;1108921;1108922;1124562;1124564;1124563;1176632;1091432;1153263;1137263

1042. galactose-1-phosphate uridylyltransferase, EC 2.7.7.12
   alpha-D-Galactose 1-phosphate + UTP => Pyrophosphate + UDP-galactose (pyranose)  (cytoplasm)
   Genes: 174413;1174987;1184985;1165198;1135660;1214327;1214325;1158422;1152119;1144802;1020654;1214331;1214329;1020662

1043. Galactose 1-dehydrogenase, EC 1.1.1.48
   D-Galactose + NAD+ <=> D-Galactono-1,4-lactone + NADH  (cytoplasm)
   Genes: 1123593;1152820;54874;1185833;1025006;1166014;1136677;1107953;1145565;1158984;1176035;1090590;1145564;1065768;1025008 or 42164;1183449;1209260;1133794;1163738;1143489;1143490;1173048

1044. 1,4-Lactonase (gamma-Lactonase), EC 3.1.1.25
   D-Galactono-1,4-lactone + Water <=> D-Galactonate  (cytoplasm)
   Genes: 1165992;1136635;1090925;1065153;1123545;1107905;1216944;1090765;1216948;1185809;1063425;1090732;1175993;45025;1062815;1158969;1152787;1107907;1107906;1123546;1123547;1207488;1074866;1102919;1118534;1084884;212961;1118533;1071551;1118532;1102918;1084839;1163260;1076909;1182958;1157211;1207486;1150477;1102917;1133039;1084509;1172294;1216950

1045. D-Galactonate dehydratase, EC 4.2.1.6
   D-Galactonate <=> 2-Dehydro-3-deoxy-D-galactonate + Water  (cytoplasm)
   Genes: 1160784;1155212;1093851;1138372;1159929;1094196;1032224;49896;1187205;50500;1188555;1097617;1167318;1168591;1097392;1097045;1146759;1094391;1140125;1177767;1154041;1110800;1126444;1110799;1128998;1128996;1126442;1226653;1126443;1179570;1128997;1110798;1071301;1075586;1073982;1076050;1076055;1075479;1113351;1113349;1113350

1046. Beta-galactosidase, EC 3.2.1.23
   Water + Lactose => D-Galactose + alpha-D-Glucose  (extracellular)
   Genes: 1212242;1134941;1087831;1212241;1151688;1071790;1087798;1071955;180727;1212239;1087749;1078712;1212240;1229359;1141239;1169492;1180722;1130313;1229358;1130314;1189506;1098262;1161251;1098138;1155777;1114663;1114662;1075397;1069794;1098684;1130315;1229360;1073717;1114664;177434;1174237 or 1068113;1131397;1068118;1149442;1170572;41910;1080773;1081147;1081552;1065530;1203071;1203072 or 1118064;1083547;1118063;1084189;1078052;1083228;1102456;1072436;1072435;1118065;1102454;1102455;1009137;51764;1163044;1157062;1182737;1172007;1150287;1132761

1047. Alpha-galactosidase (melibiase) (aglC), EC 3.2.1.22
   Water + Melibiose => D-Galactose + alpha-D-Glucose  (extracellular)
   Genes: 1200471;1080535;1064688;212736;1114805;1114804;1063437;1148803;1114803;1079931;1169581;1155910;1080222;1180871;1099201;1099202;1130452;1061837;1161310;1200473;1099203 or 1077912;41606;1149244;1202255;1181382;1080636;1100164;1115768;1100163;1115767;1115769;1100162;1202259;1161785;1156240;1075493;1202253;1081223;1202261;1131097;1170263;1074755;1141805;1081590 or 1077288;1114674;1169499;1114673;1075357;1114672;37736;1189514;1130323;1130324;1130325;1229377;1098664;1098352;1155783;1180732;1098066;1076828;1141247;1161256 or 39180;1068461;1064715;1095165;1095452;1154697;1178827;1095402;1079368;1010175;1143133;1139402 or 1149831;1082713;1171158;1060701;119939;1182044;1171157;1204680;1083604;1083274;172232;1117008;1117007;1117009;1082990;1073513;1069123;1101396;1101395;1059875;1101394;1131945 or 1158730;1136231;1122835;1122834;1165664;1122833;1023256;1175574;1073975;1107196;1145276;1152481;1088169;1185471;1090222;1070285;1107198;1107197;1088382;1079064;1023259;1145275;1023262;207264

1048. alpha-galactosidase, EC 3.2.1.22
   Water + Stachyose => D-Galactose + Raffinose  (extracellular)
   Genes: 1200471;1080535;1064688;212736;1114805;1114804;1063437;1148803;1114803;1079931;1169581;1155910;1080222;1180871;1099201;1099202;1130452;1061837;1161310;1200473;1099203 or 1099056;1098257;1189519;1141251;1155785;1180737;1169503;1161258;1130330;1229385;1114679;1130329;1074300;1114678;1114680;1130331;1097833;1069917;1229383;198063;1073071 or 1077288;1114674;1169499;1114673;1075357;1114672;37736;1189514;1130323;1130324;1130325;1229377;1098664;1098352;1155783;1180732;1098066;1076828;1141247;1161256 or 39180;1068461;1064715;1095165;1095452;1154697;1178827;1095402;1079368;1010175;1143133;1139402 or 1158730;1136231;1122835;1122834;1165664;1122833;1023256;1175574;1073975;1107196;1145276;1152481;1088169;1185471;1090222;1070285;1107198;1107197;1088382;1079064;1023259;1145275;1023262;207264

1049. alpha-galactosidase, EC 3.2.1.22
   Water + Raffinose => D-Galactose + Sucrose  (extracellular)
   Genes: 1200471;1080535;1064688;212736;1114805;1114804;1063437;1148803;1114803;1079931;1169581;1155910;1080222;1180871;1099201;1099202;1130452;1061837;1161310;1200473;1099203 or 1099056;1098257;1189519;1141251;1155785;1180737;1169503;1161258;1130330;1229385;1114679;1130329;1074300;1114678;1114680;1130331;1097833;1069917;1229383;198063;1073071 or 1077288;1114674;1169499;1114673;1075357;1114672;37736;1189514;1130323;1130324;1130325;1229377;1098664;1098352;1155783;1180732;1098066;1076828;1141247;1161256 or 39180;1068461;1064715;1095165;1095452;1154697;1178827;1095402;1079368;1010175;1143133;1139402 or 1158730;1136231;1122835;1122834;1165664;1122833;1023256;1175574;1073975;1107196;1145276;1152481;1088169;1185471;1090222;1070285;1107198;1107197;1088382;1079064;1023259;1145275;1023262;207264

1050. Invertase, EC 3.2.1.26
   Water + Sucrose => D-Fructose + alpha-D-Glucose  (extracellular)
   Genes: 1099056;1098257;1189519;1141251;1155785;1180737;1169503;1161258;1130330;1229385;1114679;1130329;1074300;1114678;1114680;1130331;1097833;1069917;1229383;198063;1073071 or 56664;1085680;1209350;1183479;1119573;1173080;1209346;1133827;1163768;1079222;1209352;1119574;1103943;1085619;1079558;1103942

1051. Dimethylterephthalate esterase
   Dimethylterephthalate + Water <=> Methanol + Monomethylterephthalate  (cytoplasm)

1052. Dimethylterephthalate esterase
   Water + Monomethylterephthalate <=> Methanol + Terephthalate  (cytoplasm)

1053. 1,4-dicarboxybenzoate 1,2-dioxygenase, EC 1.14.12.15
   NADPH + Oxygen + Terephthalate => (1R,6S)-Dihydroxycyclohexa-2,4-diene-1,4-dicarboxylate + NADP+  (cytoplasm)

1054. cis-4,5-dihydroxycyclohexa-1(6),2-diene-1,4-dicarboxylate:NADP+oxidoreductase (decarboxylating), EC 1.3.1.61
   (1R,6S)-Dihydroxycyclohexa-2,4-diene-1,4-dicarboxylate + NADP+ => Carbon dioxide + NADPH + Protocatechuate  (cytoplasm)

1055. Ferulate:CoA ligase (AMP-forming), EC 6.2.1.12
   ATP + Coenzyme A + Ferulic acid => AMP + trans-feruloyl-CoA + Pyrophosphate  (cytoplasm)
   Genes: 1222273;1059479;44006;1068385;1093987;1177893;1154108;1067768;1138492;1094023;1094282 or 1118688;1078128;1103074;1157264;1150597;1085066;1118687;1075687;1103073;1163333;1133198;1077214;1084593;1103072;43775;1118689;1172449;1084771 or 1099090;1129701;1228109;1129703;1097729;1169134;1228108;38230;1161028;1155478;1129702;1098486;1140759;1065406;1062212;1065399;1114054;1114052;1114053;1189138;1180233;1189139;1180234;1228107 or 1181627;1116224;1116225;1170561;1156397;1081679;1071451;1070863;1100620;1100621;1203056;1149434;184942;1080771;1203048;1080929;1203052;1162019;1100619;1075649;1131387;1116223

1056. trans-feruloyl-CoA hydratase, EC 4.2.1.101
   trans-feruloyl-CoA + Water <=> 4-Hydroxy-3-methoxyphenyl-beta-hydroxypropanoyl-CoA  (cytoplasm)

1057. benzonitrilase, EC 3.5.5.1
   Benzonitrile + 2 Water => Benzoic acid + Ammonia  (cytoplasm)
   Genes: 40928;1176772;1176771;1137398 or 1217669;1073941;1092041;1176260;1217667;1152997;1070027;1091873;1108378;1159117;1124016;1124015;1108377;41410;1091557;1217665;1071295;1108379;1186011;1124017;1166185;1136900 or 211815;1168416;1139919;1226034;1179357;1188367;1160675;1155086;1147686 or 1101973;1101975;1101974;1162770;1182447;1007773;1117584;1117583;1117582;1082481;1083086;1083536;1072752;1070298;1072132;1205901;1132407;1142711;1171634 or 1161273;1189537;1180760;1141274;1169521;1098914;1071483;1076126;1098159;175987;1133296;1163390;1207946;1172544;1157309;1084973;1077281;1150668;1084697;1072869;1207948;1183084;1118816;1118815;1103199;1103200;1118814;1076533;1103198;1084967;1099074;1097798;1130371;1130370;1114719;1114721;1114720;1098870;1130372;1073812;1073906;1078426;141873;1010709;1155804 or 1132756;1206781;1150283;1082887;1118057;1206785;1102446;1157059;1078250;1182732;1172000;170270;1206783;1118056;1118055;1206786;1083066;1084129;1069188;1069824;35591;1083725;1118058;1068214;1102449;1102448;1102447;1163040 or 1141060;1228838;1169352;1180541;1155664;1189362;1148584;1161160;1114388;1114387;1114386;1043067;1130039;1130038;1130037;1097852;1098358;1098464;1058913;1059235;1077983;1043065;1180540;1148581;1189361;1148582;1114383;1130034;1155663;1098414;1161159;1130036;1097742;1114384;1098688;1114385;1130035;1148583;1064712;1062201;1077117;1148580;52578

1058. benzoate 4-monooxygenase (benzoate-para-hydroxylase A, bphA), EC 1.14.13.12
   Benzoic acid + NADPH + Oxygen => 4-Hydroxybenzoic acid + Water + NADP+  (cytoplasm)
   Genes: 1161085;1161084;1148509;1155534;1097973;1097794;1129846;1129847;1189257;1180365;1129848;55735;198350;1114195;1114194;1114196;1169248;1140890;1060700;1061274;1097755;1155539;1059001;1042619 and 1148979;1161442;1130685;1156012;1000710;1161440;1080426;1169830;1061293;1130683;1080562;1068188;1181012;1099468;1115070;1099467;1115071;1068889;1099466;1080131;1115069;1099471;1060253;1181014;1115077;1201068;1169832;1080259;1080580;1080504;1181015;1115079;1115080;1115078;1099473;1099474;1099472;1060281;1060285;1079913;1062776;1000724;1169833;50153;1141469;1141473;212597

1059. NAD-benzaldehyde dehydrogenase, EC 1.2.1.6
   Benzaldehyde + Water + NAD+ <=> Benzoic acid + NADH  (cytoplasm)
   Genes: 1098494;1098572;1129802;1129801;1098965;1114148;1114149;1114150;1169213;55742;1189221;1180325;1042420;1129800;1155515;1140848;1148468;1148469;1161064;1066874;1075425;1070833;1042421;1042423

1060. NADP-benzaldehyde dehydrogenase, EC 1.2.1.7
   Benzaldehyde + Water + NADP+ <=> Benzoic acid + NADPH  (cytoplasm)

1061. asperrubrol synthesis
   Benzoic acid => Asperrubrol  (cytoplasm)

1062. indole monooxygenase
   Indole + NADPH + Oxygen => Indoxyl + Water + NADP+  (cytoplasm)

1063. 3-hydroxyindoxyl dioxygenase
   Indoxyl + Oxygen => N-Formylanthranilate  (cytoplasm)

1064. tannin acyl hydrolase (tannase), EC 3.1.1.20
   10 Water + Tannic acid => 10 Gallic acid + alpha-D-Glucose  (extracellular)
   Genes: 1138000;1167024;1088419;172914;1174739;1151938;1088636;1089614;1135427;1078774;1098740;1075294;1098323;1072290;1141034;1155649;1180514;175881;1063915;1063909;1090969;1123691;1166053;1068313;1123693;1123692;1176089;1159015;1217185;1136729;1108053;1108052;1108054;45118;1090638;1185873;1090568;1152860;1139184;1096165;1154538;1178605;1095956;1095340;38960;1066274;1060749;1070831;1069532;1185738;1165923;1175883;1136527;46108;1107731;1152675;1107730;1090394;1158902;1123367;1090391;1216662;1090373;1067299;1061674;1123369;1123368;1163216;1132961;1182910;1172210;1157178;1102825;1118438;1118437;1207371;1061906;1154114;191085;1064441;1066289;1094650;1094597;1138499;1093792;1177900;1062107;1102826;1093014;1093410;1093009;1125849;1063859;44518;1159737;1125847;1110208;1110209;1186899;1125848;1110210;1065680;1177396;1065072;1153801;35388;1150416;1075863;1082574;1083723;1071902;1060385;1067478;1092957;1220818;1110211;1125850;1110212;1177397;1125851;1092591;1159738;1220822;1061089;1153802;1186900;1107732;191298;1146492;1220816 or 1139009;1187701;1178424;1160209;1096730;1096895;38784;1127372;1127373;1178425;1187702;1154413;1223576;1065847;1111724;1111726;1058965;1127371;1223574;1096628;1111725;1095234;1059683;1223572;1127370;1067972;208583;1111723;1167783 or 1160750;1179499;1188491;1168531;56782;1113253;1076945;1078776;1097547;1113252;1147801;1038620;1140055;1078188;1097418;1155175;1097648;1113251;1128897;1128899;1128898;1038621 or 1150247;1073146;1083379;1083721;1073543;172122;1171948;1171949;1132710 or 1096841;1178646;1139225;1066657;1154569;1224169;1095241;178379;1096171;1149696;1131782;131509;1067181;1170988;1082200;1081884;1082257;1064724;1091049;1216954;1136637;1152789;1068225;1061324;1061923;1158970;1123549;1123550;1185810;1107910;1175995;1165993;1090527;1107908;1090518;50973;1123548;1107909;1200611;1180900;1080085;1080302;1062810;1114865;1114866;1148834;1059187;1161338;1169623;1130493;1099264;1155935;1099263;1072099;189231;1063552;1200614;1099262;1080078;1114864;1063876;1065699;1145549 or 1090490;1091038;50972;1065850;1152788;1064031;1136636;1061448;1090759;1175994

1065. Salicylate hydroxylase, EC 1.14.13.1
   NADPH + Oxygen + Salicylate => Catechol + Carbon dioxide + Water + NADP+  (cytoplasm)
   Genes: 1138000;1167024;1088419;172914;1174739;1151938;1088636;1089614;1135427;1078774;1098740;1075294;1098323;1072290;1141034;1155649;1180514;175881;1063915;1063909;1090969;1123691;1166053;1068313;1123693;1123692;1176089;1159015;1217185;1136729;1108053;1108052;1108054;45118;1090638;1185873;1090568;1152860;1139184;1096165;1154538;1178605;1095956;1095340;38960;1066274;1060749;1070831;1069532;1185738;1165923;1175883;1136527;46108;1107731;1152675;1107730;1090394;1158902;1123367;1090391;1216662;1090373;1067299;1061674;1123369;1123368;1163216;1132961;1182910;1172210;1157178;1102825;1118438;1118437;1207371;1061906;1154114;191085;1064441;1066289;1094650;1094597;1138499;1093792;1177900;1062107;1102826;1093014;1093410;1093009;1125849;1063859;44518;1159737;1125847;1110208;1110209;1186899;1125848;1110210;1065680;1177396;1065072;1153801;35388;1150416;1075863;1082574;1083723;1071902;1060385;1067478;1092957;1220818;1110211;1125850;1110212;1177397;1125851;1092591;1159738;1220822;1061089;1153802;1186900;1107732;191298;1146492;1220816 or 1147014 or 1150548;1071677;43836;1133139;1071562;1084828;36659;1184812;1078540;1151982;1105894;1088751;1213689;1105895;1089346;1121532;1121531;1174785;1158303;1074707;1073176;1213685;1121530;1105893;1089597;1084651;1078151;1172389;1213683;1165036;1135473;1084520 or 1127852;1095421;1160367;1154633;1224412;1112205;1059520;1139310;1224419;1168001;208837;1061056;1095885;1095500;1187928;1112206;1112207;1066591;1178732;1224423;1127853;1127854;1224416 or 1139099;1095286;1059107;1095740;1178522;178872;1154479;1062653;1223854;1060153;1096843;1223852 or 1166817;1061602;1219995;1177118;1093038;1092998;1065233;1159570;1125351;1125353;1125352;1109716;1109714;1109715;1093384;1062802;1186678;1153598;133101;1137740 or 1134671;1211535;1173951;1184136;181136;1144047;1016124;1164388 or 1061114;178362;1154511;1223970;1111977;1223976;1178566;1096557;1127623;1167899;1187823;1223972;1139144;1063559;1223978;1127622;1111976;1160293;1147289;1095137 or 1160291;1223960;1096942;1223966;1127618;1068258;1111972;1223957;1167897;1139142;1127617;1095625;1127616;1096152;1111970;38917;1059691;1223963;1067393;1178564;1187821;1111971;1154509 or 1092805;1153633;1093102;1059775;1177160;194221;1067679;1093537;1137781;1058983 or 1153890;1221096;1177503;1092661;1093232;1067241;1138108;1125975;1093343;191475;1221097;1110336;1068474;1059101 or 189090;1181068;1130753;1201208;1161491;1169904 or 1162737;1205810;1171601;1132374;172298;1182414 or 1153545;45799;1093374;1093718;1066194;1137673;1177053;1061759 or 1164672;1212500;209619;1184434;1174322;1151730;1174323;46219;39908;1135025 or 50241;1180885;1062625;1059470;1114833;1114832;1114834;1155920;1200542;1148818;1067567;1099230;1169606;1080357;1161323;1099232;1099231;1080316;1130476;1080268

1066. Amine oxidase (AO-I and AO-II), EC 1.4.3.6
   Benzylamine + Water + Oxygen => Benzaldehyde + Hydrogen peroxide + Ammonia  (cytoplasm)
   Genes: 1207644;1207642;1207641;1085064;1172377;1084768;1074702;1075351;1150539;1084656;1073330;1207643;57004;1133127

1067. Resorcinol hydroxylase, EC 1.3.1.32
   NADPH + Oxygen + Resorcinol => Benzene-1,2,4-triol + Water + NADP+  (cytoplasm)

1068. hydroxyquinol 1,2-dioxygenase, EC 1.13.11.37
   Benzene-1,2,4-triol + Oxygen => 2-Maleylacetate  (cytoplasm)
   Genes: 1084122;1083489;46358;1150296;1163055;1182748;1157071;1083141;1118089;1118090;1118088;1172021;1132775;1069615;1150307;1206833;1157070;1070957;1102481;1074435;1102479;1102480;1206834

1069. Amine oxidase (maoN, AO-I, AO-II), EC 1.4.3.6
   Butylamine + Water + Oxygen => Butanal + Hydrogen peroxide + Ammonia  (cytoplasm)
   Genes: 1090719;1152812;1068401;1062897;204355;1123588;1123589;1123587;1217011;1185828;1158982;1136667;1166009;1107947;1107948;1107949;1060424;1090477;1176025;1090706 or 1207644;1207642;1207641;1085064;1172377;1084768;1074702;1075351;1150539;1084656;1073330;1207643;57004;1133127

1070. Amine oxidase (maoN, AO-I, AO-II), EC 1.4.3.6
   Water + Oxygen + Pentylamine => Hydrogen peroxide + Ammonia + Pentanal  (cytoplasm)
   Genes: 1207644;1207642;1207641;1085064;1172377;1084768;1074702;1075351;1150539;1084656;1073330;1207643;57004;1133127

1071. Butanal dehydrogenase, EC 1.2.1.57
   Coenzyme A + NAD+ + Pentanal <=> Pentanoyl-CoA + NADH  (cytoplasm)

1072. Carnitine O-acetyltransferase, EC 2.3.1.7
   Pentanoyl-CoA + Carnitine <=> Coenzyme A + Pentanoyl-carnitine  (cytoplasm)

1073. Chitinase (Endochitinase), EC 3.2.1.52, 3.2.1.14
   Water + Chitin => N-Acetyl-D-glucosamine  (extracellular)
   Genes: 1150564;1084915;1075486;1133159;1084414;1078199;1084918;1075255;189361;1172408 or 1136410;1088782;1123116;1062030;1107480;1175764;1107483;1107482;1123119;1123118;1152589;1089529;1062673;1216275;1185626;1158821;37548;1216267;1065611;1089950;1145406;1145405;1165812 or 127214 or 1162606;1132219;1182276;1171444;196559;1083392;1117350;1142568;1007034;1149974;1171443;1117349;1083848;1182275;1117351;206051;1082351;1156806;1101739;1101738;1101737;1062276;1069408;1071972;1142569;1142570;1205316 or 1131993;36363;1068593;1083050;1082882;1171206;1083893;1066075;1149855;1066704 or 1180941;1114948;1114946;1114947;1079684;1080113;1060324;1000372;1099344;1080349;1099345;1148921;1068553;1155969;1169731;1099343;1060293;54398;1153684;1220248;1159629;1137837;1220247;1166885;1186748;1177223;1177224;1186749;1141421;1130591 or 1151185;1134101;1173353;1086791;1067123;40367 or 1111004;1111002;1154123;1187322;1094184;1167428;1126647;1094401;1032794;1126646;1067446;1126648;1146847;1159993;1177915;1138514;1068411;190616;1094713;1074109;1111003 or 1216687;1165926;1175889;1185741;1059514;1090304;1152683;1090297;1066844;1061860;122923;1136533 or 1215017;1175242;1088126;1114302;1180456;1114303;1189319;1161130;1169308;1140978;1072803;1155602;1098344;1228676;38015;1074655;1129954;1129955;1097944;1135908;1215015;1215019;1152263;1114301;1099061;1129953;1070886;1021884;1165410;1106662;1106663;1185205;1106661;1122299;1122300;1122298;1158550;1066273;197446;1090270;1089195;1078925;1079067 or 1161617;1170057;1181200;1130904;1201606;1156112;1201608;1149093;1201602;1099776;1201614;1074807;43114 or 1162620;1132234;1171462;1182293;1083020;1061459;1117378;1142583;1101767;1156815;1205395;170148;1149983;1205393

1074. N-acetylglucosamine deacetylase, EC 3.5.1.33
   Water + N-Acetyl-D-glucosamine => Acetate + D-Glucosamine  (cytoplasm)
   Genes: 1179587;126860;1188571 or 1096315;1154400;1138990;1167771;1066182;1062592;199058;1064167;1223512;1095665;1127339;1111692;1178404;1187687;1178403;1127338;1127337;1034751;1160199;1187686;1111690;1111691;1095231

1075. Alternative NADH-ubiquinone oxidoreductase (matrix facing), EC 1.6.5.3
   NADH + Ubiquinone => NAD+ + Ubiquinol  (mitochondria)
   Genes: 1213142;1135283;1213143;1087510;1070606;129592;1121286;1105649;1174588;1164895 or 1075772;1083042;1206876;1072699;1132792;1163071;1118126;1118125;205518;1172039;1102516;1102517;1182765;1082688

1076. Inorganic diphosphatase, EC 3.6.1.1
   Water + Pyrophosphate => 2 Orthophosphate  (cytoplasm)
   Genes: 1088321;1023540;1158762;1165719;1185527;1122943;1107306;1107305;1122941;1122942;1107307;1079503;1175637;1088422;1136293;1089412;1152516;207331;1079358;1079582;1145317

1077. Inorganic diphosphatase, EC 3.6.1.1
   Water + Pyrophosphate => 2 Orthophosphate  (mitochondria)
   Genes: 1088321;1023540;1158762;1165719;1185527;1122943;1107306;1107305;1122941;1122942;1107307;1079503;1175637;1088422;1136293;1089412;1152516;207331;1079358;1079582;1145317

1078. Alternative Oxidase (aox; Mitochondrial ubiquinol oxidase)
   0.5 Oxygen + Ubiquinol => Water + Ubiquinone  (mitochondria)
   Genes: 1224353;1139290;1112170;1112169;1112171;1035868;1154618;1127817;1127818;1127816;1160356;1178710;1147342;1187910;47967;1139554;1095686;1154835;1062245;39327;1160357;1065797;1096803;1068510;1095160;1096878;1096505;1096283;1147341;1079552;1079659;1079502;1154619;1178978;1035871;1167986

1079. Lactic acid dehydrogenase, EC 1.1.2.3
   2 Ferricytochrome c + (S)-Lactate => 2 Ferrocytochrome c + Pyruvate  (mitochondria)
   Genes: 1094699;1221935;1221934;213113;1094265;1094288;1221936;1177773;1074689;1154047;1078872;1073947;1138378;1221937 or 1154265;1160111;1187530;1094874;1094835;1178175;1127047;1127048;1127046;45912;1094954;1222986;1222984;1138767;1167624;1072346;1069818;1074180;1154532;1154553;1178597;1111398;1111397;1111399;1095736;1095793;1096423;140694;1079286;1079290;1079562;1139176 or 1115816;1115815;1115814;1170302;1077400;1069220;1064884;1149267;1131134;1156258;1081519;1202352;1081150;1161815;1081414;1100210;1100209;211015;1181415;1100208;1141836 or 1133696;1085718;1085575;1172951;1150933;186062;1085437;1079076;1079078;1074053

1080. Mitochondrial enzyme D-lactate ferricytochrome c oxidoreductase, EC 1.1.2.4
   2 Ferricytochrome c + (R)-Lactate => 2 Ferrocytochrome c + Pyruvate  (mitochondria)
   Genes: 1103413;1103412;1157378;1183172;1119027;1119028;1119026;1076025;1084981;1150749;1084883;1074039;1163471;1071871;1172640;1085094;212750;1133389;1011283;1011276;1011279;1143290;1143289;1143292;1143291;1103414 or 1133680;1150925;1172937;1209097;1119434;186792;1119436;1119435;1209099;1085133;1085764;1085667;1076116;1070580;1079540;1103808;1103809;1103807 or 1122788;1158716;47113;1089395;1071207;1152456;1060054;1136198;1107157;1107156;1023186;1165652;1088053;1185455;1175540;1122793;1122794;1089308;1060724;1165648;1185451;1107150;1215751;1107149;1071934;1175536;1122787;1122786;1136194;1069420;1089499;1088459;1145258;1145261;1107151

1081. ADP/ATP translocase
   ADP [cytoplasm] + ATP [mitochondria] + Proton (energy metabolism) [cytoplasm] + Water [mitochondria] + Orthophosphate [cytoplasm] => ADP [mitochondria] + ATP [cytoplasm] + Proton (energy metabolism) [mitochondria] + Water [cytoplasm] + Orthophosphate [mitochondria]
   Genes: 1140114;1113334;1113335;1113333;1128980;1147844;1128981;1128979;1160779;212044;1168582;1179560;1038914;1188546;1079499;1079496;1097499;1097375;1097195;1079450;1038916;1155207

1082. NADPH oxidase, EC 1.6.3.1
   NADPH + Oxygen => Hydrogen peroxide + NADP+  (cytoplasm)
   Genes: 1155658;1169342;52585;1043012;1070516;1161154;1130018;1130017;1097737;1114367;1114366;1141049;1077774;1098128;1180529;1043015;1148568;1189351

1083. Electron-transferring-flavoprotein dehydrogenase, EC 1.5.5.1
   FADH2 + Ubiquinone => FAD + Ubiquinol  (mitochondria)
   Genes: 1176611;1137242;1027397;1074540;1074547;1091531;1159296;1091084;1091102;1124530;1124528;1124529;210584;1108886;1108887;1108888;1153250;1166422;1076493;41077;1186267

1084. Catalase (catR), EC 1.11.1.6
   2 Hydrogen peroxide => 2 Water + Oxygen  (cytoplasm)
   Genes: 1161720;1131012;1079836;1061836;1063411;1079955;1180994;1066460;1130661;1169804;1156003;1099439;1099441;1099440;1161424;1115042;1200994;1115043;1148967;1115044;54375;1079823;1170169;1202003;1062462;1080876;1080856;1059239;1149170;41513;1068453;1202002;1080733;1170168;1181308;1080707;1070055;1202001 or 1203447;1131509;1156466;1081320;1181727;1170694;1116418;1116419;1081071;1100815;1100814;1149530;1073996;1203450;1078416;1092972;1153821;1177423;1093602;1066733;1138026;1059266;1220850;1081268;1078892;1203448;184540;1220849;1092715;213578;1068881;1080630;1073037;1100813;1203446;1181726;1116417;1170693;1100816;1116420;1220847;1153820;1159746;1162109 or 1180449;1189312;1098237;1228656;1114282;1069492;1129934;1161123;1155595;1228657;1114283;1228659;1129935;1073041;1098539;1228658;1114284;1074090;1129936;47364;1099003;1042858;176373;1148552;1140972 or 1209727;1163882;1183597;1173258;1157638;1209733;1151120;1119797;1065133;1209730;57457;1104170;1086144;1134003

1085. Catalase (catR), EC 1.11.1.6
   2 Hydrogen peroxide => 2 Water + Oxygen  (extracellular)
   Genes: 1204732;1162414;1117042;1117041;1149849;1182066;1117043;1171198;1083366;1083425;1083843;1067470;206342;1204738;1062489;1101428;1101429;1101430;1059980;1156695;1182055;1117024;1062545;1117025;1171179;1083073;1083061;1082923;1162405;1156688;1204712;55494;1149839;1131966;1064390;1117026;1101411;1063182;1101413;1101412;1204731;1156694;1149848;1065402;1101426;1182065;1083115;1171197;1117039;1117040;1083530;1204736;1101427;1068196;172416;1131984

1086. Asparaginase, EC 3.5.1.1
   L-Asparagine + Water => L-Aspartate + Ammonia  (extracellular)
   Genes: 1179470;1226402;1140029;187609 or 1207386;1132973;1172224;51685;1207387;1182920;1150429;1157184;1084075;1207388;1082809;1083113;1070059;1074413;1069424;1118453;1118452;1118451;1102841;1102840;1102839;1163225

1087. Amidase/acetamidase, EC 3.5.1.4
   4-Guanidinobutanamide + Water => 4-Guanidinobutanoate + Ammonia  (cytoplasm)
   Genes: 1153411;194059;1109287;1109286;1092353;1092261;1065624;1124918;1124917;1186480;1176861;1219258;1067253;1137486;1219256;1166624;1124916;1067992;1092259;1109285;1219254;1159428 or 1167044;1220878;1177438;1159751;1110246;1110247;1092849;1186918;1125886;1063494;1125885;1153837;1220879;1061556;1093500;55718;1129952;1129951;1129950;1072131;1140977;1114298;1114299;1114300;1098564;1228674;1097847;1169307;1098917;1155601;191243;1180455;1161129;1073363;1189318;1069082;1060089;1093531;1177437;44558;1138044 or 1172561;54468;1084562;1072881;1157326;1074679;1150688;1103248;1118864;1118862;1118863;1010817;1084708;1103246;1103247;1070955;1084648;1143222;1163403;1133312;1010819;1143223;1183100 or 1073491;1172040;1182766;1082483;1132793;1150310;1082776;1118127;1118128;1071968;1157082;1206879;1102518;1102519;1068983;1083782;35556;1102520;1118129;1206882;1142976;1163072 or 1095917;1061024;1167893;1160287;1127606;1127607;1062303;1096303;1223939;1187817;1139137;1154505;1178560;1111961;1111960;38912;1065585;1099265;1200629;121710;1114867;1079954;1148842;1200631;1155936;1130505;1200637;1161342;1180904;1169634;1200635;1200633;1035489;1169635 or 1161719;1131011;1099986;1201998;1061719;1081747;1149169;210891;1080670;1181307;1115591;1115592;1170167;1156184;1081346;1202000;1099987;1115593;1059274;1099988;1062717;1201999 or 1070381;1121469;1105831;1088396;1158277;1105832;1121470;1121471;1151937;1088282;1184788;1213554;1135426;1165012;1089840;1174738;1075152;121987;1154853;1179008;1096344;1077091;1139584;1095758;48084;1074478;1071153;1096003;1074278 or 1149036;1169940;188491;1130790 or 40014;1174206;1069037;1134911;1151671;1212158;1087683;1074000;1087171 or 1173918;1164371;1134642;1211477;181662;1184119 or 1151157;1086524;1119874;1104245;181881;1064981;1183638;1119884;1104255;1086490;1059162;1163920;1119883;1086267;1104254;1173307;1134052;1063572;1209867;1183634;1173303;1134048;1209852;1163916;1086573;1104244;1119873;1209848;1067251;1086618;1104243;1119872;1209844;1065836;1151160;1157662;1157659

1088. 4-guanidinobutyrase, EC 3.5.3.7
   4-Guanidinobutanoate + Water => 4-Aminobutanoate + Urea  (cytoplasm)
   Genes: 1123203;1123202;1123201;1090024;1089878;1216380;55649;1185673;1175814;1136455;1216382;1165856;1152615;1216379;1158847;1079242;1078902;1078919;1107567;1107566;1107565;1088328

1089. Sulfhydryl oxidase (Sox), EC 1.8.3.3
   2 L-Cysteine + Oxygen => Hydrogen peroxide + Cystine  (extracellular)
   Genes: 189206;1130862;1170015;1161581;1181164;1201504

1090. Glutaminase A, EC 3.5.1.2
   L-Glutamine + Water => L-Glutamate + Ammonia  (extracellular)
   Genes: 1090171;1152245;1158532;1122244;1106607;1214925;1067776;1088987;1135885;1106609;1088090;1106608;1214929;1066478;1175219;1185184;1165388;1122246;197415;1122245;1145005;1021740;1145004;1064392 or 1175778;1152598;1062217;52460;1090026;1088940;1123144;1089791;1064713;1107508;1107509;1065956;1107510;1136423;1158830;1185640;1165825;1123145;1123146;1216311 or 1128155;1112507;1059872;208953;1160478;1154795;1139513;1225013;1168139;1178941;1059745;1060380;1225017;1096864;1112508;1112509;1128157;1128156;1095700;1188074;1139514;1168140;1128158;1178942;1128159;1188075;1112511;1112510;1036541;1096613;1095529;1067886;1068503;1036538;1147447;1096622 or 1207386;1132973;1172224;51685;1207387;1182920;1150429;1157184;1084075;1207388;1082809;1083113;1070059;1074413;1069424;1118453;1118452;1118451;1102841;1102840;1102839;1163225

1091. Threonine dehydratase, EC 4.3.1.19
   L-Threonine => Ammonia + 2-Oxobutanoate  (mitochondria)
   Genes: 1159919;1187192;1126415;1126416;1126417;1061937;1032186;1154031;1060092;190860;1177752;1110772;1110773;1110771;1094147;1094227;1167306;1138358;1094024;1072320

1092. 2-methylcitrate dehydratase, EC 4.2.1.79
   (R)-2-Hydroxybutane-1,2,4-tricarboxylate <=> Water + (Z)-But-1-ene-1,2,4-tricarboxylate  (mitochondria)
   Genes: 1164034;1104432;1104431;1104433;1087025;1183756;1157721;53423;1210261;1143776;1120061;1120060;1120059;1072815;1134181;1210263;1151224;1086758;1086352;1173434;1075575;1072891;1014401;1143777 or 1089888;1064604;1152477;1136224;1169863;1156026;1080307;1080255;1063092;1000806;1099504;1099505;1130715;1099503;1115112;1065468;212582;1161461;1181034;1115111;1148993;1115110;1080309;1169376;1065290;1141089;1069476;1218960;1137371;1176744;1153329;1092179;1071875;1218958;48916;1091788;52568;1071403;1114440;1114439;1114441;1097930;1043199;1180571;1148603;1148601;1161176;1130090;1130092;1130091;1189386;1075582;1098817;1155683;1097747;1076898;1066253;1089461;1043206;1043202;1088229;1067658;130186;1122828;1122829;1089758;1107191;1088681;1064259;1215799;173187;1079217;1107192;1141488;1145274;1175567

1093. Homoaconitate hydratase, EC 4.2.1.36
   Water + (Z)-But-1-ene-1,2,4-tricarboxylate <=> Homoisocitrate  (cytoplasm)
   Genes: 1074007;1086328;1104256;1151161;1157663;1119886;1086586;1077495;1104257;1173309;1209883;1069581;1104258;1119887;1163922;1183640;35302;56275;1086353;1134054;1183639;1209870;1163921;1173308;1134053;53381;1143669;1143670;1119885

1094. Homoisocitrate dehydrogenase, EC 1.1.1.87
   NAD+ + Homoisocitrate <=> NADH + Oxaloglutarate  (cytoplasm)
   Genes: 1014592;1164080;1120143;1120144;1120142;1151262;53444;56319;1134232;1183807;1104512;1104511;1104510;1173493;1157757;1079147;1086489;1079669;1086804;1086274;1074653;1143819

1095. Non enzymatic reaction
   Oxaloglutarate => Carbon dioxide + 2-Oxoadipate  (cytoplasm)

1096. Proline dehydrogenase, EC 1.5.99.8
   NAD+ + L-Proline <=> NADH + (S)-1-Pyrroline-5-carboxylate  (mitochondria)
   Genes: 1160399;1096047;1064828;1168050;1096185;1187982;1112305;1139388;1127951;1127953;1095461;1127952;1178814;1112303;1064213;1112304;1224645;1059653;179947;1127956;1112307;1112308;1095649;1127954;1112306;1127955;1096335;179558;1096054;1224649;1187983;1178815;1068592;1068590;1060517;1154685 or 1204704;1149838;1204702;132598;1171176;1131963

1097. Non enzymatic reaction
   L-Glutamate 5-semialdehyde <=> Water + (S)-1-Pyrroline-5-carboxylate  (mitochondria)

1098. Nitrilase, EC 3.5.5.1
   alpha-Aminopropiononitrile + 2 Water => L-Alanine + Ammonia  (cytoplasm)
   Genes: 40928;1176772;1176771;1137398 or 1217669;1073941;1092041;1176260;1217667;1152997;1070027;1091873;1108378;1159117;1124016;1124015;1108377;41410;1091557;1217665;1071295;1108379;1186011;1124017;1166185;1136900 or 211815;1168416;1139919;1226034;1179357;1188367;1160675;1155086;1147686 or 1101973;1101975;1101974;1162770;1182447;1007773;1117584;1117583;1117582;1082481;1083086;1083536;1072752;1070298;1072132;1205901;1132407;1142711;1171634 or 1161273;1189537;1180760;1141274;1169521;1098914;1071483;1076126;1098159;175987;1133296;1163390;1207946;1172544;1157309;1084973;1077281;1150668;1084697;1072869;1207948;1183084;1118816;1118815;1103199;1103200;1118814;1076533;1103198;1084967;1099074;1097798;1130371;1130370;1114719;1114721;1114720;1098870;1130372;1073812;1073906;1078426;141873;1010709;1155804 or 1132756;1206781;1150283;1082887;1118057;1206785;1102446;1157059;1078250;1182732;1172000;170270;1206783;1118056;1118055;1206786;1083066;1084129;1069188;1069824;35591;1083725;1118058;1068214;1102449;1102448;1102447;1163040 or 1141060;1228838;1169352;1180541;1155664;1189362;1148584;1161160;1114388;1114387;1114386;1043067;1130039;1130038;1130037;1097852;1098358;1098464;1058913;1059235;1077983;1043065;1180540;1148581;1189361;1148582;1114383;1130034;1155663;1098414;1161159;1130036;1097742;1114384;1098688;1114385;1130035;1148583;1064712;1062201;1077117;1148580;52578

1099. Nitrilase, EC 3.5.5.1
   gamma-Amino-gamma-cyanobutanoate + 2 Water => L-Glutamate + Ammonia  (cytoplasm)
   Genes: 40928;1176772;1176771;1137398 or 1217669;1073941;1092041;1176260;1217667;1152997;1070027;1091873;1108378;1159117;1124016;1124015;1108377;41410;1091557;1217665;1071295;1108379;1186011;1124017;1166185;1136900 or 211815;1168416;1139919;1226034;1179357;1188367;1160675;1155086;1147686 or 1101973;1101975;1101974;1162770;1182447;1007773;1117584;1117583;1117582;1082481;1083086;1083536;1072752;1070298;1072132;1205901;1132407;1142711;1171634 or 1161273;1189537;1180760;1141274;1169521;1098914;1071483;1076126;1098159;175987;1133296;1163390;1207946;1172544;1157309;1084973;1077281;1150668;1084697;1072869;1207948;1183084;1118816;1118815;1103199;1103200;1118814;1076533;1103198;1084967;1099074;1097798;1130371;1130370;1114719;1114721;1114720;1098870;1130372;1073812;1073906;1078426;141873;1010709;1155804 or 1132756;1206781;1150283;1082887;1118057;1206785;1102446;1157059;1078250;1182732;1172000;170270;1206783;1118056;1118055;1206786;1083066;1084129;1069188;1069824;35591;1083725;1118058;1068214;1102449;1102448;1102447;1163040 or 1141060;1228838;1169352;1180541;1155664;1189362;1148584;1161160;1114388;1114387;1114386;1043067;1130039;1130038;1130037;1097852;1098358;1098464;1058913;1059235;1077983;1043065;1180540;1148581;1189361;1148582;1114383;1130034;1155663;1098414;1161159;1130036;1097742;1114384;1098688;1114385;1130035;1148583;1064712;1062201;1077117;1148580;52578

1100. Glutathione-disulfide reductase, EC 1.8.1.7
   NADPH + Oxidized glutathione => NADP+ + 2 Glutathione  (cytoplasm)
   Genes: 1109990;1109989;1109988;1093392;1153721;1177268;1093208;1125624;1166920;1125625;1159664;1030008;1063252;1065637;1125626;213429;1137881;1063346;1092772;1146385;1146386;1186786